Protein translocation > mitochondrion > outer mitochondrion membrane TOM translocation system > component Tom22
Ananas comosus, MapMan bin assignment (PLAZA 5.0)

Identifier: 23.2.1.4
Parent bin: Protein translocation > mitochondrion > outer mitochondrion membrane TOM translocation system

Genes assigned to this bin (1):
- Aco020138
